medicarpin conjugates interconversion

Organism: Glycine max
Source: SoyCyc table of 20230103 (computationally predicted pathway/genome database)

Steps:
1. (-)-medicarpin-3-O-glucoside + malonyl-CoA => (-)-medicarpin-3-O-glucoside-6''-malonate + coenzyme A (EC 2.3.1.115; RXN-4204)
   no enzyme is linked to this step in the database
   follows step 2, 4
2. (-)-medicarpin-3-O-glucoside-6''-malonate + H2O => H+ + malonate + (-)-medicarpin-3-O-glucoside (RXN-4206)
   no enzyme is linked to this step in the database
3. (-)-medicarpin-3-O-glucoside + H2O => (-)-medicarpin + D-glucopyranose (RXN-4207)
   no enzyme is linked to this step in the database
   follows step 4
4. UDP-α-D-glucose + (-)-medicarpin => H+ + (-)-medicarpin-3-O-glucoside + UDP (EC 2.4.1.170; RXN-4201)
   no enzyme is linked to this step in the database

Identifier: PWY-2561
Pathway class: Isoflavonoid Phytoalexin Biosynthesis; Isoflavonoid Biosynthesis; Metabolite Interconversion
Linked pathways: (-)-medicarpin -> (-)-medicarpin biosynthesis
Expected taxonomic range: Fabaceae
Expected taxonomic range: Fabaceae
References: PMID 11413204

Summary (from the reference record of this pathway):
The legume-specific pterocarpans medicarpin and maackiain have been originally thought not to be converted into malonylglucosides but to exist exclusively as de novo formed aglycones. However, medicarpin- (MeGM) and maackiain 3-O-glucoside-6''-O-malonate (MaGM) have been isolated as constitutive metabolites of chickpea cell cultures and are also found in chickpea plants but only after elicitation. In addition, trifolirhizin (maackiain-3-O-glucoside), maackiain- and and medicarpin malonyl glucosides together with afrormosin malonyl glucoside have been established as constitutive compounds in red clover [PMID 11413204] and alfalfa, respectively. Upon elicitation not only the aglycones medicarpin and maackiain increased in cell cultures of chickpea but a delayed and significant higher amount of their conjugates also occurred. The accumulation of maackiain and medicarpin conjugates was especially noticeable when a first burst in aglycone accumulation has passed. The pterocarpan malonyl glucosides are found predominantly in vacuoles whereas the de novo cytoplasmatic synthesized aglycones (medicarpin, maackiain) are often excreted. This has been discussed as a metabolic channeling preventing aglycone conjugation and reflecting a tight regulation of pools spatially separated in cytoplasm (pterocarpan aglycones) and vacuoles (pterocarpan conjugates). All enzymes necessary to catalyze the conversion of the aglycones to the conjugated metabolites exist and function in chickpea, and their activities upon elicitation have been measured. The enzymes catalyzing the formation of the pterocarpan malonylglucosides were highly induced at lower elicitor level. Increasing elicitation caused a strong repression of those enzymes but increased the activities of the enzymes involved in the catabolism of the malonylglucosides towards the aglycones [PMID 11413204]. Experiments with the phenylalanine-ammonia-lyase (PAL) specific inhibitor AOPP (α-amino-β-phenylpropionic acid) under elicitor conditions resulted in the channeling of formononetin released from the corresponding malonylglucosides into the biosynthetic route of medicarpin/maackiain formation underlining the regulatory importance of this pathway. The isoflavone conjugate cycle is discussed as an anapleurotic sequence for legumes, when a high demand for phytoalexin formation exists and the de novo biosynthesis is delayed because of insufficient amounts of early precursors. It has also been argued that the conjugation prevents the excessive formation of medicarpin in alfalfa, which inhibits nodulation through its phytotoxity to Rhizobium species. Research in leguminous plants has revealed the existence of the conjugate interconversion for many intermediates involved in the biosynthesis of phytoalexins. Glucosides and/or malonylglucosides of isoflavones (daidzein, genistein, biochanin A, formononetin), isoflavanones (cicerin, homoferreirin) and pterocarpans (medicarpin, maackiain) have been isolated along with other conjugates of phenolic secondary metabolites indicating that the pathway in general may function as an metabolic puffer system.
